Methane metabolism - Microbulbifer spongiae
KEGG pathway mspn00680
Organism: Microbulbifer spongiae (Prokaryotes > Bacteria > other Gammaproteobacteria > Microbulbifer)
Genes are placed on KEGG's reference pathway by orthology. The organism may not use every step.
Only part of this genome's gene assignments is listed here.
Class: Metabolism > Energy metabolism

Serine biosynthesis, glycerate-3P => serine (module M00020, complete in this genome)
1. 3-Phospho-D-glycerate => 3-Phosphonooxypyruvate. 3-Phospho-D-glycerate + NAD+ <=> 3-Phosphonooxypyruvate + NADH + H+ (R01513, EC 1.1.1.95). Catalysed by D-3-phosphoglycerate dehydrogenase / 2-oxoglutarate reductase: serA (M8T91_02115).
2. 3-Phosphonooxypyruvate => O-Phospho-L-serine. O-Phospho-L-serine + 2-Oxoglutarate <=> 3-Phosphonooxypyruvate + L-Glutamate (R04173, EC 2.6.1.52). Catalysed by phosphoserine aminotransferase: serC (M8T91_08840).
3. O-Phospho-L-serine => L-Serine. O-Phospho-L-serine + H2O <=> L-Serine + Orthophosphate (R00582, EC 3.1.3.3). Catalysed by phosphoserine phosphatase: serB (M8T91_17070).

Formaldehyde assimilation, ribulose monophosphate pathway (module M00345, partly present)
1. D-Ribulose 5-phosphate + Formaldehyde => D-arabino-Hex-3-ulose 6-phosphate. Reaction R05338.
2. D-arabino-Hex-3-ulose 6-phosphate => D-Fructose 6-phosphate. Reaction R05339.
3. D-Fructose 6-phosphate => D-Fructose 1,6-bisphosphate. ATP + D-Fructose 6-phosphate <=> ADP + D-Fructose 1,6-bisphosphate (R00756, EC 2.7.1.11). Catalysed by ATP-dependent phosphofructokinase / diphosphate-dependent phosphofructokinase: M8T91_12790.
4. D-Fructose 1,6-bisphosphate <=> D-Glyceraldehyde 3-phosphate. D-Fructose 1,6-bisphosphate <=> Glycerone phosphate + D-Glyceraldehyde 3-phosphate (R01068, EC 4.1.2.13). Catalysed by fructose-bisphosphate aldolase, class I: M8T91_12250; fructose-bisphosphate aldolase, class II: fba (M8T91_02250).

Further reactions
2-Phospho-D-glycerate <=> Phosphoenolpyruvate. 2-Phospho-D-glycerate <=> Phosphoenolpyruvate + H2O (R00658, EC 4.2.1.11). Catalysed by enolase 1/2/3: eno (M8T91_04325).
Phosphoenolpyruvate => Oxaloacetate. Orthophosphate + Oxaloacetate <=> H2O + Phosphoenolpyruvate + CO2 (R00345, EC 4.1.1.31). Catalysed by phosphoenolpyruvate carboxylase: ppc (M8T91_16615).
Acetate <=> Acetyl phosphate. ATP + Acetate <=> ADP + Acetyl phosphate (R00315, EC 2.7.2.1). Catalysed by acetate kinase: M8T91_11125.
Acetyl phosphate <=> Acetyl-CoA. Acetyl-CoA + Orthophosphate <=> CoA + Acetyl phosphate (R00230, EC 2.3.1.8). Catalysed by phosphate acetyltransferase: pta (M8T91_11130).
Acetate <=> Acetyl-CoA. ATP + Acetate + CoA <=> AMP + Diphosphate + Acetyl-CoA (R00235, EC 6.2.1.1). Catalysed by acetyl-CoA synthetase: acs (M8T91_16670).
2-Phospho-D-glycerate <=> 3-Phospho-D-glycerate (R01518, EC 5.4.2.12). Catalysed by 2,3-bisphosphoglycerate-independent phosphoglycerate mutase: gpmI (M8T91_00610).
S-Formylglutathione => Formate. S-Formylglutathione + H2O <=> Formate + Glutathione (R00527, EC 3.1.2.12). Catalysed by S-formylglutathione hydrolase: fghA (M8T91_03030).

Modules complete in this genome
Serine biosynthesis, glycerate-3P => serine (M00020)
